Organism: Hordeum vulgare
Source: MapMan bin assignment (PLAZA 5.0)

Genes assigned to this bin (1):
- Horvu_MOREX_7H01G312200

MapMan bin: Carbohydrate metabolism > starch metabolism > biosynthesis > ISA1-ISA2 isoamylase-type starch debranching complex > component ISA1
Identifier: 3.2.2.6.1
Parent bin: Carbohydrate metabolism > starch metabolism > biosynthesis > ISA1-ISA2 isoamylase-type starch debranching complex
